Sec pathway in Syntrophomonas wolfei sub wolfei Goettingen G311

Genome GCF_000014725.1 (Clostridia); 7 of 9 orthologous groups present.

- SecA, Preprotein translocase subunit SecA (COG0653): SWOL_RS01250 (WP_011639699.1, 830 aa)
- SecE, Preprotein translocase subunit SecE (COG0690): SWOL_RS12160 (WP_011641723.1, 80 aa)
- SecG, Protein translocase subunit SecG (COG1314): SWOL_RS01435 (WP_011639734.1, 77 aa)
- SecY, Preprotein translocase subunit SecY (COG0201): SWOL_RS11985 (WP_011641688.1, 421 aa)
- Srp, Signal recognition particle GTPase Srp/Ffh (COG0541): SWOL_RS07755 (WP_011640900.1, 448 aa)
- FtsY, Signal recognition particle GTPase FtsY (COG0552): SWOL_RS03925 (WP_011640203.1, 305 aa)
- YidC, Membrane protein insertase Oxa1/YidC/SpoIIIJ (COG0706): SWOL_RS13305 (WP_041427623.1, 277 aa)
Not found in this genome: SecB (COG1952), Oxa1 (COG1422)
